# RNA polymerase - Keratinibaculum paraultunense
KEGG pathway kpar03020
Organism: Keratinibaculum paraultunense (Prokaryotes > Bacteria > other Bacillota > Keratinibaculum)
Projected from a reference pathway through KEGG orthologs, so not all of it need apply to this organism.
Class: Genetic Information Processing > Transcription

Genes:
* rpoB (JL105_09550): DNA-directed RNA polymerase subunit beta [K03043; EC 2.7.7.6]
* rpoC (JL105_09545): DNA-directed RNA polymerase subunit beta' [K03046; EC 2.7.7.6]
* JL105_09370: DNA-directed RNA polymerase subunit alpha [K03040; EC 2.7.7.6]
* JL105_05725: DNA-directed RNA polymerase subunit omega [K03060; EC 2.7.7.6]
